IMP biosynthesis via de novo pathway in Spiroplasma platyhelix PALS-1

Class: Purine metabolism. Proteins placed by automatic annotation (unreviewed entries).

Sub-pathway: 5-amino-1-(5-phospho-D-ribosyl)imidazole-4-carboxamide from 5-amino-1-(5-phospho-D-ribosyl)imidazole-4-carboxylate
Step 2 of 2: adenylosuccinate lyase (EC 4.3.2.2). Genes: HER12_02090 (A0A846U9J3)
  N(6)-(1,2-dicarboxyethyl)-AMP = fumarate + AMP [RHEA:16853]
  (2S)-2-[5-amino-1-(5-phospho-beta-D-ribosyl)imidazole-4-carboxamido]succinate = 5-amino-1-(5-phospho-beta-D-ribosyl)imidazole-4-carboxamide + fumarate [RHEA:23920]
